Gluconeogenesis in Pyrococcus horikoshii OT3

Class: Carbohydrate biosynthesis. Proteins placed by automatic annotation (unreviewed entries).

Member: fructose-bisphosphatase (EC 3.1.3.11); fructose-bisphosphate aldolase (EC 4.1.2.13). Genes: fbp (PH0759, O58501)
  beta-D-fructose 1,6-bisphosphate + H2O = beta-D-fructose 6-phosphate + phosphate [RHEA:11064]
  beta-D-fructose 1,6-bisphosphate = D-glyceraldehyde 3-phosphate + dihydroxyacetone phosphate [RHEA:14729]
